Gluconeogenesis in Candidatus Uhrbacteria bacterium

Genome GCA_016699205.1 (Other_Bacteria); 1 of 6 orthologous groups present.

- PpsA, Phosphoenolpyruvate synthase/pyruvate phosphate dikinase (COG0574; EC 2.7.9.1;EC 2.7.9.2): IPH19_00905 (QQR61009.1, 537 aa)
Not found in this genome: PckA (COG1866), PckG (COG1274), Fbp (COG0158), FbpC (COG3855), SuhB (COG0483)
